Organism: Nostoc minutum NIES-26. Proteins placed by automatic annotation (unreviewed entries).

Member: glycine hydroxymethyltransferase (EC 2.1.2.1). Genes: glyA (A6770_01825, A0A367QRY3)
  (6R)-5,10-methylene-5,6,7,8-tetrahydrofolate + glycine + H2O = (6S)-5,6,7,8-tetrahydrofolate + L-serine [RHEA:15481]
Member: methylenetetrahydrofolate reductase (NADH) (EC 1.5.1.54); methylenetetrahydrofolate reductase [NAD(P)H] (EC 1.5.1.20). Genes: A6770_22510 (A0A367QYF4)
  (6S)-5-methyl-5,6,7,8-tetrahydrofolate + NAD(+) = (6R)-5,10-methylene-5,6,7,8-tetrahydrofolate + NADH + H(+) [RHEA:19821]
Member: methylenetetrahydrofolate dehydrogenase (NADP(+)) (EC 1.5.1.5); methenyltetrahydrofolate cyclohydrolase (EC 3.5.4.9). Genes: folD (A6770_07670, A0A367S1L1)
  (6R)-5,10-methylene-5,6,7,8-tetrahydrofolate + NADP(+) = (6R)-5,10-methenyltetrahydrofolate + NADPH [RHEA:22812]
  (6R)-5,10-methenyltetrahydrofolate + H2O = (6R)-10-formyltetrahydrofolate + H(+) [RHEA:23700]

Pathway: tetrahydrofolate interconversion (one-carbon metabolism) in Nostoc minutum NIES-26.
